Pathway: Biosynthesis of various antibiotics - Corynebacterium crudilactis
KEGG pathway ccjz00998
Organism: Corynebacterium crudilactis (Prokaryotes > Bacteria > Actinomycetota > Corynebacterium)
The steps and any description are KEGG's general ones. This genome's genes are matched to them by orthology.
Class: Metabolism > Biosynthesis of other secondary metabolites

[Reactions]
  Anthraniloyl-CoA => 2-Methylquinolin-4-ol. Anthraniloyl-CoA + 2 Malonyl-CoA <=> 2-Methylquinolin-4-ol + 3 CO2 + 3 CoA (R12049, EC 2.3.1.-). Catalysed by acyl carrier protein: ccrud_09930.
  O-Phospho-L-serine => N-[(2S)-2-Amino-2-carboxyethyl]-L-glutamate. O-Phospho-L-serine + L-Glutamate <=> N-[(2S)-2-Amino-2-carboxyethyl]-L-glutamate + Orthophosphate (R11705, EC 2.5.1.140). Catalysed by N-(2-amino-2-carboxyethyl)-L-glutamate synthase: ccrud_09345.
